# Protein translocation > nucleus > nucleocytoplasmic transport > nuclear pore complex (NPC) > cytoplasmic filaments > nucleoporin (CG1)

Organism: Sequoiadendron giganteum
Source: MapMan bin assignment (PLAZA 5.0)

Genes assigned to this bin (1):
- SEGI_05170

Identifier: 23.5.1.1.7.2
Parent bin: Protein translocation > nucleus > nucleocytoplasmic transport > nuclear pore complex (NPC) > cytoplasmic filaments
